Target: Slc16a1
Organism: Mus musculus (translated from human by orthology)
Evidence: text mining, prediction, high-throughput screens or automatic expansion of pathway diagrams; not curated as such by hand
Identifier: P53986
Protein name: Monocarboxylate transporter 1

Text-mined or predicted regulation:
- Foxo1 (Forkhead box protein O1) induces transcription of Slc16a1 [TFactS, DoRothEA confidence D; PMID 12351634]
- Transcription factors without a cited paper, each regulates transcription of Slc16a1: Arid2, Nfya, Nr2f6, Rxra, Tgif2, Znf24 [ReMap, DoRothEA confidence D]; Cebpa, Ctcf, E2f4, Egr1, Esr1, Ets1, Fos, Foxa1, Gata2, Gata3, Hnf4a, Mitf, Sox2, Stat1, Tfap2c [PAZAR, DoRothEA confidence D]; E2f1, E2f6, Max, Myc [ENCODE-proximal]; Runx1 [ARACNe-GTEx, PAZAR, DoRothEA confidence D]